Organism: Semnornis frantzii. Proteins placed by automatic annotation (unreviewed entries).

Member: [heparan sulfate]-glucosamine N-sulfotransferase (EC 2.8.2.8). Genes: Ndst1 (SEMFRA_R06754, A0A7L2IMW2)
  alpha-D-glucosaminyl-[heparan sulfate](n) + 3'-phosphoadenylyl sulfate = N-sulfo-alpha-D-glucosaminyl-[heparan sulfate](n) + adenosine 3',5'-bisphosphate + 2 H(+) [RHEA:21980]
Member: protein xylosyltransferase (EC 2.4.2.26). Genes: Xylt1 (SEMFRA_R03934, A0A7L2I9Q8), Xylt2 (SEMFRA_R01225, A0A7L2IMG5)
  L-seryl-[protein] + UDP-alpha-D-xylose = 3-O-(beta-D-xylosyl)-L-seryl-[protein] + UDP + H(+) [RHEA:50192]

Pathway: heparan sulfate biosynthesis (glycan metabolism) in Semnornis frantzii.
